Lipid IV(A) biosynthesis in Planktothrix agardhii NIVA-CYA 126/8

Class: Glycolipid biosynthesis. Proteins placed by automatic annotation (unreviewed entries).

Sub-pathway: lipid IV(A) from (3R)-3-hydroxytetradecanoyl-[acyl-carrier-protein] and UDP-N-acetyl-alpha-D-glucosamine
Step 1 of 6: acyl-[acyl-carrier-protein]--UDP-N-acetylglucosamine O-acyltransferase (EC 2.3.1.129). Genes: lpxA (A19Y_1556, A0A073CF81)
  a (3R)-hydroxyacyl-[ACP] + UDP-N-acetyl-alpha-D-glucosamine = a UDP-3-O-[(3R)-3-hydroxyacyl]-N-acetyl-alpha-D-glucosamine + holo-[ACP] [RHEA:67812]
Step 2 of 6: UDP-3-O-acyl-N-acetylglucosamine deacetylase (EC 3.5.1.108). Genes: lpxC (A19Y_1554, A0A073CRB0)
  a UDP-3-O-[(3R)-3-hydroxyacyl]-N-acetyl-alpha-D-glucosamine + H2O = a UDP-3-O-[(3R)-3-hydroxyacyl]-alpha-D-glucosamine + acetate [RHEA:67816]
